Organism: Oryza barthii
Source: ObarthiiCyc enzyme list, placed on PMN pathways by enzyme name (computationally predicted pathway/genome database)

Reaction steps:
1. chorismate => prephenate (EC 5.4.99.5)
   enzyme: chorismate mutase, encoded by OBART08G16190, OBART12G16760, OBART01G32020, OBART02G06120
2. prephenate + L-glutamate <=> L-arogenate + 2-oxoglutarate (EC 2.6.1.79)
   no enzyme is linked to this step in the database
3. H+ + L-arogenate => CO2 + H2O + L-phenylalanine (EC 4.2.1.91)
   enzyme: arogenate dehydratase, encoded by OBART08G14400, OBART09G19900, OBART09G19930, OBART01G18260, OBART07G15940, OBART04G11580, OBART10G16270, OBART02G10950
4. L-arogenate + NADP+ => L-tyrosine + CO2 + NADPH (EC 1.3.1.78)
   enzyme: arogenate dehydrogenase, encoded by OBART06G27020, OBART06G27040, OBART06G17640
   follows step 2

Genes (15): OBART08G16190, OBART12G16760, OBART01G32020, OBART02G06120, OBART08G14400, OBART09G19900, OBART09G19930, OBART01G18260, OBART07G15940, OBART04G11580, OBART10G16270, OBART02G10950, OBART06G27020, OBART06G27040, OBART06G17640

This is the pathway superpathway of L-phenylalanine and L-tyrosine biosynthesis

Identifier: PWY-3481
Pathway class: Amino Acid Biosynthesis
Sub-pathways: L-phenylalanine biosynthesis II; L-tyrosine biosynthesis II
Evidence in the reference record: computational

Summary (from the reference record of this pathway):
The three aromatic amino acids tryptophan, tyrosine, and phenylalanine are all derived from a common precursor chorismate. In tyrosine and phenylalanine biosynthesis, chorismate is first converted to an intermediate prephenate. There are two possible routes to synthesize phenylalanine or tyrosine from the intermediate prephenate: 1) via arogenate by the activity of prephenate aminotransferase, illustrated here, or 2) via phenylpyruvate by the activity of prephenate dehydratase for phenylalanine synthesis, or via hydroxyphenylpyruvate by the activity of prephenate dehydrogenase for tyrosine synthesis. The latter route has been confirmed in many microorganisms including E.coli and yeast. In fact, the two alternative routes have been reported co-exist in microorganisms. However, compiling evidence suggests that many plants may only employ the arogenate route for phenylalanine and tyrosine synthesis. There is so far no sound evidence support the other route in plants.
